# Protein modification > phosphorylation > TKL protein kinase superfamily > receptor-like protein kinase (RLCK-XII)

Organism: Olea europaea
Source: MapMan bin assignment (PLAZA 5.0)

Genes assigned to this bin (13):
Oeu009170.1 Oeu016886.1 Oeu003406.1 Oeu015008.1 Oeu015009.1 Oeu036201.1 Oeu029040.2 Oeu011049.1 Oeu021970.1 Oeu034868.1 Oeu029670.3 Oeu031420.1 Oeu011325.2

Identifier: 18.4.1.42
Parent bin: Protein modification > phosphorylation > TKL protein kinase superfamily
